MapMan bin: Chromatin organisation > histone chaperone activities
Species: Ostreococcus lucimarinus
Database: MapMan bin assignment (Mercator4 X4, Ensembl Plants 39)
Identifier: 12.2
Parent bin: Chromatin organisation
Child terms with annotated genes: Chromatin organisation > histone chaperone activities > CAF1 histone chaperone complex (4); Chromatin organisation > histone chaperone activities > FACT histone chaperone complex (2); Chromatin organisation > histone chaperone activities > ASF1-type histone chaperone (1); Chromatin organisation > histone chaperone activities > HIRA-type histone chaperone (1); Chromatin organisation > histone chaperone activities > NASP-type histone chaperone (1); Chromatin organisation > histone chaperone activities > NAP-type histone chaperone (1); Chromatin organisation > histone chaperone activities > SPT6-type histone chaperone (1)

Chromatin organisation > histone chaperone activities > CAF1 histone chaperone complex (4):
- NFB3501 (predicted protein)
- NFF3501 (predicted protein)
- OSTLU_26671 (predicted protein)
- OSTLU_35336 (hypothetical protein)

Chromatin organisation > histone chaperone activities > FACT histone chaperone complex (2):
GTC3501, HMGB3501

Chromatin organisation > histone chaperone activities > ASF1-type histone chaperone (1):
SGA3501

Chromatin organisation > histone chaperone activities > HIRA-type histone chaperone (1):
- HIRA3501 (hypothetical protein)

Chromatin organisation > histone chaperone activities > NASP-type histone chaperone (1):
OSTLU_16330

Chromatin organisation > histone chaperone activities > NAP-type histone chaperone (1):
- OSTLU_41877 (predicted protein)

Chromatin organisation > histone chaperone activities > SPT6-type histone chaperone (1):
GTB3501
